A KEGG organism pathway
Organism: Paracoccus jeotgali (Prokaryotes > Bacteria > Alphaproteobacteria > Paracoccus)
The steps and any description are KEGG's general ones. This genome's genes are matched to them by orthology.

## Interactions and regulation (reference wiring, genes placed by orthology)
* CYR75_09160 [ptsH] activates CYR75_09165 [manXa] by phosphorylation.
* CYR75_09165 [manXa] is linked to D-Mannose 6-phosphate (relation type not given).
* D-Mannose is linked to CYR75_09165 [manXa] (relation type not given).
* Nitrogen is linked to CYR75_14720 [ptsN] (relation type not given).

## Genes
* CYR75_09160: HPr family phosphocarrier protein [K02784]
* CYR75_09165: PTS fructose transporter subunit IIA [K02793; EC 2.7.1.191]
* ptsP (CYR75_03185): phosphoenolpyruvate--protein phosphotransferase [K08484; EC 2.7.3.9]
* CYR75_14720: PTS lactose transporter subunit IIC [K02806; EC 2.7.1.-]

Name of this pathway: Phosphotransferase system (PTS) - Paracoccus jeotgali
KEGG pathway paru02060
Class: Environmental Information Processing > Membrane transport

The phosphoenolpyruvate (PEP)-dependent phosphotransferase system (PTS) is a major mechanism used by bacteria for uptake of carbohydrates, particularly hexoses, hexitols, and disaccharides, where the source of energy is from PEP. The PTS consists of two general components, enzyme I (EI) and histidine phosphocarrier protein (HPr), and of membrane-bound sugar specific permeases (enzymes II). Each enzyme II (EII) complex consists of one or two hydrophobic integral membrane domains (domains C and D) and two hydrophilic domains (domains A and B). EII complexes may exist as distinct proteins or as a single multidomain protein. The PTS catalyzes the uptake of carbohydrates and their conversion into their respective phosphoesters during transport. There are four successive phosphoryl transfers in the PTS. Initial autophosphorylation of EI, using PEP as a substrate, is followed by transfer of the phosphoryl group from EI to HPr. EIIA catalyzes the self-phosphoryl transfer from HPr after which the phosphoryl group is transferred to histidine or cysteine residues of EIIB. The sugar is transported through the membrane-bound EIIC and is phosphorylated by the appropriate sugar-specific EIIB.
